Ribosome 30S subunit in Desulforamulus ruminis DSM 2154

Genome GCF_000215085.1 (Clostridia); 21 of 21 orthologous groups present.

- RpsA, Ribosomal protein S1 (COG0539): DESRU_RS03550 (WP_013840753.1, 271 aa), DESRU_RS14935 (WP_013842915.1, 671 aa), DESRU_RS18870 (WP_013843691.1, 327 aa)
- RpsB, Ribosomal protein S2 (COG0052): DESRU_RS09490 (WP_013841894.1, 232 aa)
- RpsC, Ribosomal protein S3 (COG0092): DESRU_RS01600 (WP_013840377.1, 221 aa)
- RpsD, Ribosomal protein S4 or related protein (COG0522): DESRU_RS01705 (WP_013840397.1, 208 aa)
- RpsE, Ribosomal protein S5 (COG0098): DESRU_RS01655 (WP_013840388.1, 166 aa)
- RpsF, Ribosomal protein S6 (COG0360): DESRU_RS19540 (WP_013843827.1, 95 aa)
- RpsG, Ribosomal protein S7 (COG0049): DESRU_RS01550 (WP_013840368.1, 156 aa)
- RpsH, Ribosomal protein S8 (COG0096): DESRU_RS01640 (WP_013840385.1, 132 aa)
- RpsI, Ribosomal protein S9 (COG0103): DESRU_RS01770 (WP_013840411.1, 130 aa)
- RpsJ, Ribosomal protein S10 (COG0051): DESRU_RS01565 (WP_013840370.1, 102 aa)
- RpsK, Ribosomal protein S11 (COG0100): DESRU_RS01700 (WP_013840396.1, 129 aa)
- RpsL, Ribosomal protein S12 (COG0048): DESRU_RS01545 (WP_013840367.1, 124 aa)
- RpsM, Ribosomal protein S13 (COG0099): DESRU_RS01695 (WP_013840395.1, 123 aa)
- RpsN, Ribosomal protein S14 (COG0199): DESRU_RS01635 (WP_013840384.1, 61 aa)
- RpsO, Ribosomal protein S15P/S13E (COG0184): DESRU_RS09690 (WP_013841928.1, 89 aa)
- RpsP, Ribosomal protein S16 (COG0228): DESRU_RS09160 (WP_013841826.1, 89 aa)
- RpsQ, Ribosomal protein S17 (COG0186): DESRU_RS01615 (WP_013840380.1, 89 aa)
- RpsR, Ribosomal protein S18 (COG0238): DESRU_RS19530 (WP_013843825.1, 76 aa)
- RpsS, Ribosomal protein S19 (COG0185): DESRU_RS01590 (WP_013840375.1, 94 aa)
- RpsT, Ribosomal protein S20 (COG0268): DESRU_RS05745 (WP_013841174.1, 88 aa)
- RpsU, Ribosomal protein S21 (COG0828): DESRU_RS05820 (WP_013841189.1, 59 aa)
